Pathway: Fatty acid biosynthesis - Malaciobacter pacificus
KEGG pathway apai00061
Organism: Malaciobacter pacificus (Prokaryotes > Bacteria > Campylobacterota > Malaciobacter)
Derived from the reference map by orthology, which does not show that the pathway is active here.
Class: Metabolism > Lipid metabolism

Fatty acid biosynthesis, elongation (module M00083, complete in this genome)
Step 1: Acetyl-[acyl-carrier protein] + Malonyl-[acyl-carrier protein] => Acetoacetyl-[acp]. Acetyl-[acyl-carrier protein] + Malonyl-[acyl-carrier protein] <=> Acetoacetyl-[acp] + CO2 + Acyl-carrier protein (R04355, EC 2.3.1.179). Catalysed by 3-oxoacyl-[acyl-carrier-protein] synthase II: fabF (APAC_0318).
Step 2: Acetoacetyl-[acp] <=> (3R)-3-Hydroxybutanoyl-[acyl-carrier protein]. (3R)-3-Hydroxybutanoyl-[acyl-carrier protein] + NADP+ <=> Acetoacetyl-[acp] + NADPH + H+ (R04533, EC 1.1.1.100). Catalysed by 3-oxoacyl-[acyl-carrier protein] reductase: fabG (APAC_0320), APAC_1322.
Step 3: (3R)-3-Hydroxybutanoyl-[acyl-carrier protein] <=> But-2-enoyl-[acyl-carrier protein]. (3R)-3-Hydroxybutanoyl-[acyl-carrier protein] <=> But-2-enoyl-[acyl-carrier protein] + H2O (R04428, EC 4.2.1.59). Catalysed by 3-hydroxyacyl-[acyl-carrier-protein] dehydratase: fabZ (APAC_2492).
Step 4: But-2-enoyl-[acyl-carrier protein] <=> Butyryl-[acp]. Butyryl-[acp] + NAD+ <=> But-2-enoyl-[acyl-carrier protein] + NADH + H+ (R04429, EC 1.3.1.9). Catalysed by enoyl-[acyl-carrier protein] reductase I: fabI (APAC_0252). Alternatively: Butyryl-[acp] + NADP+ <=> But-2-enoyl-[acyl-carrier protein] + NADPH + H+ (R04430, EC 1.3.1.10). Catalysed by enoyl-[acyl-carrier protein] reductase I: fabI.
Step 5: Butyryl-[acp] + Malonyl-[acyl-carrier protein] => 3-Oxohexanoyl-[acp]. Butyryl-[acp] + Malonyl-[acyl-carrier protein] <=> 3-Oxohexanoyl-[acp] + CO2 + Acyl-carrier protein (R04952, EC 2.3.1.179). Catalysed by 3-oxoacyl-[acyl-carrier-protein] synthase II: fabF.
Step 6: 3-Oxohexanoyl-[acp] <=> (3R)-3-Hydroxyhexanoyl-[acyl-carrier protein]. (3R)-3-Hydroxyhexanoyl-[acyl-carrier protein] + NADP+ <=> 3-Oxohexanoyl-[acp] + NADPH + H+ (R04953, EC 1.1.1.100). Catalysed by 3-oxoacyl-[acyl-carrier protein] reductase: fabG, APAC_1322.
Step 7: (3R)-3-Hydroxyhexanoyl-[acyl-carrier protein] <=> trans-Hex-2-enoyl-[acp]. (3R)-3-Hydroxyhexanoyl-[acyl-carrier protein] <=> trans-Hex-2-enoyl-[acp] + H2O (R04954, EC 4.2.1.59). Catalysed by 3-hydroxyacyl-[acyl-carrier-protein] dehydratase: fabZ.
Step 8: trans-Hex-2-enoyl-[acp] <=> Hexanoyl-[acp]. Hexanoyl-[acp] + NAD+ <=> trans-Hex-2-enoyl-[acp] + NADH + H+ (R04955, EC 1.3.1.9). Catalysed by enoyl-[acyl-carrier protein] reductase I: fabI. Alternatively: Hexanoyl-[acp] + NADP+ <=> trans-Hex-2-enoyl-[acp] + NADPH + H+ (R04956, EC 1.3.1.10). Catalysed by enoyl-[acyl-carrier protein] reductase I: fabI.
Step 9: Hexanoyl-[acp] + Malonyl-[acyl-carrier protein] => 3-Oxooctanoyl-[acp]. Hexanoyl-[acp] + Malonyl-[acyl-carrier protein] <=> 3-Oxooctanoyl-[acp] + CO2 + Acyl-carrier protein (R04957, EC 2.3.1.179). Catalysed by 3-oxoacyl-[acyl-carrier-protein] synthase II: fabF.
Step 10: 3-Oxooctanoyl-[acp] <=> (3R)-3-Hydroxyoctanoyl-[acyl-carrier protein]. (3R)-3-Hydroxyoctanoyl-[acyl-carrier protein] + NADP+ <=> 3-Oxooctanoyl-[acp] + NADPH + H+ (R04536, EC 1.1.1.100). Catalysed by 3-oxoacyl-[acyl-carrier protein] reductase: fabG, APAC_1322.
Step 11: (3R)-3-Hydroxyoctanoyl-[acyl-carrier protein] <=> trans-Oct-2-enoyl-[acp]. (3R)-3-Hydroxyoctanoyl-[acyl-carrier protein] <=> trans-Oct-2-enoyl-[acp] + H2O (R04537, EC 4.2.1.59). Catalysed by 3-hydroxyacyl-[acyl-carrier-protein] dehydratase: fabZ.
Step 12: trans-Oct-2-enoyl-[acp] <=> Octanoyl-[acp]. Octanoyl-[acp] + NAD+ <=> trans-Oct-2-enoyl-[acp] + NADH + H+ (R04958, EC 1.3.1.9). Catalysed by enoyl-[acyl-carrier protein] reductase I: fabI. Alternatively: Octanoyl-[acp] + NADP+ <=> trans-Oct-2-enoyl-[acp] + NADPH + H+ (R04959, EC 1.3.1.10). Catalysed by enoyl-[acyl-carrier protein] reductase I: fabI.
Step 13: Octanoyl-[acp] + Malonyl-[acyl-carrier protein] => 3-Oxodecanoyl-[acp]. Octanoyl-[acp] + Malonyl-[acyl-carrier protein] <=> 3-Oxodecanoyl-[acp] + CO2 + Acyl-carrier protein (R04960, EC 2.3.1.179). Catalysed by 3-oxoacyl-[acyl-carrier-protein] synthase II: fabF.
Step 14: 3-Oxodecanoyl-[acp] <=> (3R)-3-Hydroxydecanoyl-[acyl-carrier protein]. (3R)-3-Hydroxydecanoyl-[acyl-carrier protein] + NADP+ <=> 3-Oxodecanoyl-[acp] + NADPH (R04534, EC 1.1.1.100). Catalysed by 3-oxoacyl-[acyl-carrier protein] reductase: fabG, APAC_1322.
Step 15: (3R)-3-Hydroxydecanoyl-[acyl-carrier protein] <=> trans-Dec-2-enoyl-[acp]. (3R)-3-Hydroxydecanoyl-[acyl-carrier protein] <=> trans-Dec-2-enoyl-[acp] + H2O (R04535, EC 4.2.1.59). Catalysed by 3-hydroxyacyl-[acyl-carrier-protein] dehydratase: fabZ.
Step 16: trans-Dec-2-enoyl-[acp] <=> Decanoyl-[acp]. Decanoyl-[acp] + NAD+ <=> trans-Dec-2-enoyl-[acp] + NADH + H+ (R04961, EC 1.3.1.9). Catalysed by enoyl-[acyl-carrier protein] reductase I: fabI. Alternatively: Decanoyl-[acp] + NADP+ <=> trans-Dec-2-enoyl-[acp] + NADPH + H+ (R04962, EC 1.3.1.10). Catalysed by enoyl-[acyl-carrier protein] reductase I: fabI.
Step 17: Decanoyl-[acp] + Malonyl-[acyl-carrier protein] => 3-Oxododecanoyl-[acp]. Decanoyl-[acp] + Malonyl-[acyl-carrier protein] <=> 3-Oxododecanoyl-[acp] + CO2 + Acyl-carrier protein (R04963, EC 2.3.1.179). Catalysed by 3-oxoacyl-[acyl-carrier-protein] synthase II: fabF.
Step 18: 3-Oxododecanoyl-[acp] <=> (3R)-3-Hydroxydodecanoyl-[acyl-carrier protein]. (3R)-3-Hydroxydodecanoyl-[acyl-carrier protein] + NADP+ <=> 3-Oxododecanoyl-[acp] + NADPH + H+ (R04964, EC 1.1.1.100). Catalysed by 3-oxoacyl-[acyl-carrier protein] reductase: fabG, APAC_1322.
Step 19: (3R)-3-Hydroxydodecanoyl-[acyl-carrier protein] <=> trans-Dodec-2-enoyl-[acp]. (3R)-3-Hydroxydodecanoyl-[acyl-carrier protein] <=> trans-Dodec-2-enoyl-[acp] + H2O (R04965, EC 4.2.1.59). Catalysed by 3-hydroxyacyl-[acyl-carrier-protein] dehydratase: fabZ.
Step 20: trans-Dodec-2-enoyl-[acp] <=> Dodecanoyl-[acyl-carrier protein]. Dodecanoyl-[acyl-carrier protein] + NAD+ <=> trans-Dodec-2-enoyl-[acp] + NADH + H+ (R04724, EC 1.3.1.9). Catalysed by enoyl-[acyl-carrier protein] reductase I: fabI. Alternatively: Dodecanoyl-[acyl-carrier protein] + NADP+ <=> trans-Dodec-2-enoyl-[acp] + NADPH + H+ (R04725, EC 1.3.1.10). Catalysed by enoyl-[acyl-carrier protein] reductase I: fabI.
Step 21: Dodecanoyl-[acyl-carrier protein] + Malonyl-[acyl-carrier protein] => 3-Oxotetradecanoyl-[acp]. Dodecanoyl-[acyl-carrier protein] + Malonyl-[acyl-carrier protein] <=> 3-Oxotetradecanoyl-[acp] + CO2 + Acyl-carrier protein (R04726, EC 2.3.1.179). Catalysed by 3-oxoacyl-[acyl-carrier-protein] synthase II: fabF.
Step 22: 3-Oxotetradecanoyl-[acp] <=> (3R)-3-Hydroxytetradecanoyl-[acyl-carrier protein]. (3R)-3-Hydroxytetradecanoyl-[acyl-carrier protein] + NADP+ <=> 3-Oxotetradecanoyl-[acp] + NADPH + H+ (R04566, EC 1.1.1.100). Catalysed by 3-oxoacyl-[acyl-carrier protein] reductase: fabG, APAC_1322.
Step 23: (3R)-3-Hydroxytetradecanoyl-[acyl-carrier protein] <=> trans-Tetradec-2-enoyl-[acp]. (3R)-3-Hydroxytetradecanoyl-[acyl-carrier protein] <=> trans-Tetradec-2-enoyl-[acp] + H2O (R04568, EC 4.2.1.59). Catalysed by 3-hydroxyacyl-[acyl-carrier-protein] dehydratase: fabZ.
Step 24: trans-Tetradec-2-enoyl-[acp] <=> Tetradecanoyl-[acp]. Tetradecanoyl-[acp] + NAD+ <=> trans-Tetradec-2-enoyl-[acp] + NADH + H+ (R04966, EC 1.3.1.9). Catalysed by enoyl-[acyl-carrier protein] reductase I: fabI. Alternatively: Tetradecanoyl-[acp] + NADP+ <=> trans-Tetradec-2-enoyl-[acp] + NADPH + H+ (R04967, EC 1.3.1.10). Catalysed by enoyl-[acyl-carrier protein] reductase I: fabI.
Step 25: Tetradecanoyl-[acp] + Malonyl-[acyl-carrier protein] => 3-Oxohexadecanoyl-[acp]. Tetradecanoyl-[acp] + Malonyl-[acyl-carrier protein] <=> 3-Oxohexadecanoyl-[acp] + CO2 + Acyl-carrier protein (R04968, EC 2.3.1.179). Catalysed by 3-oxoacyl-[acyl-carrier-protein] synthase II: fabF.
Step 26: 3-Oxohexadecanoyl-[acp] <=> (3R)-3-Hydroxypalmitoyl-[acyl-carrier protein]. (3R)-3-Hydroxypalmitoyl-[acyl-carrier protein] + NADP+ <=> 3-Oxohexadecanoyl-[acp] + NADPH + H+ (R04543, EC 1.1.1.100). Catalysed by 3-oxoacyl-[acyl-carrier protein] reductase: fabG, APAC_1322.
Step 27: (3R)-3-Hydroxypalmitoyl-[acyl-carrier protein] <=> trans-Hexadec-2-enoyl-[acp]. (3R)-3-Hydroxypalmitoyl-[acyl-carrier protein] <=> trans-Hexadec-2-enoyl-[acp] + H2O (R04544, EC 4.2.1.59). Catalysed by 3-hydroxyacyl-[acyl-carrier-protein] dehydratase: fabZ.
Step 28: trans-Hexadec-2-enoyl-[acp] <=> Hexadecanoyl-[acp]. Hexadecanoyl-[acp] + NAD+ <=> trans-Hexadec-2-enoyl-[acp] + NADH + H+ (R04969, EC 1.3.1.9). Catalysed by enoyl-[acyl-carrier protein] reductase I: fabI. Alternatively: Hexadecanoyl-[acp] + NADP+ <=> trans-Hexadec-2-enoyl-[acp] + NADPH + H+ (R04970, EC 1.3.1.10). Catalysed by enoyl-[acyl-carrier protein] reductase I: fabI.

Fatty acid biosynthesis, initiation (module M00082, complete in this genome)
Step 1: Acetyl-CoA <=> Malonyl-CoA. ATP + Acetyl-CoA + HCO3- <=> ADP + Orthophosphate + Malonyl-CoA (R00742, EC 6.4.1.2). Catalysed by acetyl-CoA carboxylase, biotin carboxylase subunit: accC (APAC_0063); acetyl-CoA carboxylase carboxyl transferase subunit alpha: accA (APAC_0317); acetyl-CoA carboxylase carboxyl transferase subunit beta: accD (APAC_0486); acetyl-CoA carboxylase biotin carboxyl carrier protein: accB (APAC_0062).
Step 2: Malonyl-CoA => Malonyl-[acyl-carrier protein]. Malonyl-CoA + Acyl-carrier protein <=> CoA + Malonyl-[acyl-carrier protein] (R01626, EC 2.3.1.39). Catalysed by [acyl-carrier-protein] S-malonyltransferase: fabD (APAC_1873).
Step 3: From the substrate of step 1: Acetyl-CoA => Acetyl-[acyl-carrier protein]. Reaction R01624. No gene is listed for this step.
Step 4: Acetyl-[acyl-carrier protein] + Malonyl-[acyl-carrier protein] => Acetoacetyl-[acp]. Reaction R04355 (fabF), as in step 1 of module M00083.
- Alternative to steps 3-4: Acetyl-CoA + Malonyl-[acyl-carrier protein] => Acetoacetyl-[acp]. Acetyl-CoA + Malonyl-[acyl-carrier protein] <=> Acetoacetyl-[acp] + CoA + CO2 (R10707, EC 2.3.1.180). Catalysed by 3-oxoacyl-[acyl-carrier-protein] synthase III: fabH (APAC_2249).

Further reactions
- Acyl-[acyl-carrier protein] + Malonyl-[acyl-carrier protein] => 3-Oxoacyl-[acyl-carrier protein]. Acyl-[acyl-carrier protein] + Malonyl-[acyl-carrier protein] <=> 3-Oxoacyl-[acyl-carrier protein] + CO2 + Acyl-carrier protein (R02768, EC 2.3.1.179). Catalysed by 3-oxoacyl-[acyl-carrier-protein] synthase II: fabF.
- 3-Oxoacyl-[acyl-carrier protein] <=> (3R)-3-Hydroxyacyl-[acyl-carrier protein]. (3R)-3-Hydroxyacyl-[acyl-carrier protein] + NADP+ <=> 3-Oxoacyl-[acyl-carrier protein] + NADPH + H+ (R02767, EC 1.1.1.100). Catalysed by 3-oxoacyl-[acyl-carrier protein] reductase: fabG, APAC_1322.
- (3R)-3-Hydroxyacyl-[acyl-carrier protein] <=> trans-2,3-Dehydroacyl-[acyl-carrier protein]. (3R)-3-Hydroxyacyl-[acyl-carrier protein] <=> trans-2,3-Dehydroacyl-[acyl-carrier protein] + H2O (R10208, EC 4.2.1.59). Catalysed by 3-hydroxyacyl-[acyl-carrier-protein] dehydratase: fabZ.
- trans-2,3-Dehydroacyl-[acyl-carrier protein] <=> Acyl-[acyl-carrier protein]. Acyl-[acyl-carrier protein] + NAD+ <=> trans-2,3-Dehydroacyl-[acyl-carrier protein] + NADH + H+ (R01403, EC 1.3.1.9). Catalysed by enoyl-[acyl-carrier protein] reductase I: fabI.
- trans-2,3-Dehydroacyl-[acyl-carrier protein] <=> Acyl-[acyl-carrier protein]. Acyl-[acyl-carrier protein] + NADP+ <=> trans-2,3-Dehydroacyl-[acyl-carrier protein] + NADPH + H+ (R01404, EC 1.3.1.10). Catalysed by enoyl-[acyl-carrier protein] reductase I: fabI.
- Hexadecanoyl-[acp] + Malonyl-[acyl-carrier protein] => 3-Oxostearoyl-[acp]. Hexadecanoyl-[acp] + Malonyl-[acyl-carrier protein] <=> 3-Oxostearoyl-[acp] + Acyl-carrier protein + CO2 (R07762, EC 2.3.1.179). Catalysed by 3-oxoacyl-[acyl-carrier-protein] synthase II: fabF.
- 3-Oxostearoyl-[acp] <=> (3R)-3-Hydroxyoctadecanoyl-[acyl-carrier protein]. 3-Oxostearoyl-[acp] + NADPH + H+ <=> (3R)-3-Hydroxyoctadecanoyl-[acyl-carrier protein] + NADP+ (R07763, EC 1.1.1.100). Catalysed by 3-oxoacyl-[acyl-carrier protein] reductase: fabG, APAC_1322.
- (3R)-3-Hydroxyoctadecanoyl-[acyl-carrier protein] <=> (2E)-Octadecenoyl-[acp]. (3R)-3-Hydroxyoctadecanoyl-[acyl-carrier protein] <=> (2E)-Octadecenoyl-[acp] + H2O (R07764, EC 2.3.1.-, 4.2.1.-). Catalysed by 3-hydroxyacyl-[acyl-carrier-protein] dehydratase: fabZ.
- (2E)-Octadecenoyl-[acp] <=> Octadecanoyl-[acyl-carrier protein]. (2E)-Octadecenoyl-[acp] + NADH + H+ <=> Octadecanoyl-[acyl-carrier protein] + NAD+ (R07765, EC 1.3.1.9). Catalysed by enoyl-[acyl-carrier protein] reductase I: fabI.

Other genes on the map
- acpP (APAC_0319): acyl carrier protein [K02078]

Modules complete in this genome
- Fatty acid biosynthesis, initiation (M00082)
- Fatty acid biosynthesis, elongation (M00083)
